Pentose phosphate pathway in Halobiforma lacisalsi AJ5

Genome GCF_000226975.2 (Euryarchaeota); 1 of 8 orthologous groups present.

- RpiA, Ribose 5-phosphate isomerase A (COG0120; EC 5.3.1.6): CHINAEXTREME_RS04700 (WP_007141320.1, 236 aa)
Not found in this genome: Zwf (COG0364), Pgl (COG0363), Gnd (COG0362), Rpe (COG0036), RpiB (COG0698), TktA (COG0021), TalB (COG0176)
